Organism: Panicum hallii
Source: MapMan bin assignment (PLAZA 5.0)

Systemic acquired resistance (26):
Pahal.1G145800, Pahal.1G271400, Pahal.1G275600, Pahal.2G319150, Pahal.2G319200, Pahal.2G494000, Pahal.3G232300, Pahal.3G454700, Pahal.3G458300, Pahal.3G458800, Pahal.4G282400, Pahal.5G119200, Pahal.5G387400, Pahal.5G387500, Pahal.5G387700, Pahal.5G409000, Pahal.5G463800, Pahal.5G508000, Pahal.6G167900, Pahal.7G163400, Pahal.9G028100, Pahal.9G400800, Pahal.9G404500, Pahal.9G486300, Pahal.9G495500,
Pahal.9G581200

Defensin activities (11):
Pahal.1G052500, Pahal.1G142500, Pahal.1G315600, Pahal.1G418400, Pahal.2G079900, Pahal.6G067600, Pahal.7G037400, Pahal.7G224300, Pahal.7G224500, Pahal.9G400300, Pahal.9G618800

WRKY33-dependent plant immunity (6):
Pahal.3G232500, Pahal.3G242600, Pahal.3G330200, Pahal.5G107600, Pahal.5G119000, Pahal.9G486200

Polygalacturonase inhibitor (6):
Pahal.2G313900, Pahal.2G415500, Pahal.3G084500, Pahal.3G084600, Pahal.3G084700, Pahal.3G084800

MapMan bin: External stimuli response > pathogen > defense mechanisms
Identifier: 26.9.3
Parent bin: External stimuli response > pathogen
Child terms with annotated genes: External stimuli response > pathogen > defense mechanisms > systemic acquired resistance (SAR) (26); External stimuli response > pathogen > defense mechanisms > defensin activities (11); External stimuli response > pathogen > defense mechanisms > WRKY33-dependent plant immunity (6); External stimuli response > pathogen > defense mechanisms > pathogen polygalacturonase inhibitor (PGIP) (6)
